A KEGG organism pathway
Organism: Tripterygium wilfordii (thunder duke vine) (Eukaryotes > Plants > Eudicots > Bittersweet family)
Genes are placed on KEGG's reference pathway by orthology. The organism may not use every step.

## Reaction sequence 1 (genes listed for only part of it)
Step 1: 5-Phospho-alpha-D-ribose 1-diphosphate <=> 1-(5-Phospho-D-ribosyl)-ATP. Reaction R01071. No gene is listed for this step.
Step 2: 1-(5-Phospho-D-ribosyl)-ATP => Phosphoribosyl-AMP. 1-(5-Phospho-D-ribosyl)-ATP + H2O <=> Phosphoribosyl-AMP + Diphosphate (R04035, EC 3.6.1.31). Catalysed by phosphoribosyl-AMP cyclohydrolase / phosphoribosyl-ATP pyrophosphohydrolase: 120005580.
Step 3: Phosphoribosyl-AMP => 5-(5-Phospho-D-ribosylaminoformimino)-1-(5-phosphoribosyl)-imidazole-4-carboxamide. Phosphoribosyl-AMP + H2O <=> 5-(5-Phospho-D-ribosylaminoformimino)-1-(5-phosphoribosyl)-imidazole-4-carboxamide (R04037, EC 3.5.4.19). Catalysed by phosphoribosyl-AMP cyclohydrolase / phosphoribosyl-ATP pyrophosphohydrolase: 120005580.
Step 4: 5-(5-Phospho-D-ribosylaminoformimino)-1-(5-phosphoribosyl)-imidazole-4-carboxamide <=> N-(5'-Phospho-D-1'-ribulosylformimino)-5-amino-1-(5''-phospho-D-ribosyl)-4-imidazolecarboxamide (R04640, EC 5.3.1.16). Catalysed by phosphoribosylformimino-5-aminoimidazole carboxamide ribotide isomerase: 119987720.
Step 5: N-(5'-Phospho-D-1'-ribulosylformimino)-5-amino-1-(5''-phospho-D-ribosyl)-4-imidazolecarboxamide => D-erythro-1-(Imidazol-4-yl)glycerol 3-phosphate. N-(5'-Phospho-D-1'-ribulosylformimino)-5-amino-1-(5''-phospho-D-ribosyl)-4-imidazolecarboxamide + L-Glutamine <=> D-erythro-1-(Imidazol-4-yl)glycerol 3-phosphate + 1-(5'-Phosphoribosyl)-5-amino-4-imidazolecarboxamide + L-Glutamate (R04558, EC 4.3.2.10). Catalysed by imidazole glycerol-phosphate synthase: 119985938.
Step 6: D-erythro-1-(Imidazol-4-yl)glycerol 3-phosphate => 3-(Imidazol-4-yl)-2-oxopropyl phosphate. D-erythro-1-(Imidazol-4-yl)glycerol 3-phosphate <=> 3-(Imidazol-4-yl)-2-oxopropyl phosphate + H2O (R03457, EC 4.2.1.19). Catalysed by imidazoleglycerol-phosphate dehydratase: 119980341.
Step 7: 3-(Imidazol-4-yl)-2-oxopropyl phosphate <=> L-Histidinol phosphate. L-Histidinol phosphate + 2-Oxoglutarate <=> 3-(Imidazol-4-yl)-2-oxopropyl phosphate + L-Glutamate (R03243, EC 2.6.1.9). Catalysed by histidinol-phosphate aminotransferase: 119992887, 119997570.
Step 8: L-Histidinol phosphate => L-Histidinol. L-Histidinol phosphate + H2O <=> L-Histidinol + Orthophosphate (R03013, EC 3.1.3.15). Catalysed by inositol-phosphate phosphatase / L-galactose 1-phosphate phosphatase / histidinol-phosphatase: 119990867, 119997809.
Step 9: L-Histidinol => L-Histidinal. L-Histidinol + NAD+ <=> L-Histidinal + NADH + H+ (R03012, EC 1.1.1.23). Catalysed by histidinol dehydrogenase: 120005674.
Step 10: L-Histidinal => L-Histidine. L-Histidinal + H2O + NAD+ <=> L-Histidine + NADH + H+ (R01163, EC 1.1.1.23). Catalysed by histidinol dehydrogenase: 120005674.

## Further reactions
L-Glutamate + L-Cysteine => gamma-L-Glutamyl-L-cysteine. ATP + L-Glutamate + L-Cysteine <=> ADP + Orthophosphate + gamma-L-Glutamyl-L-cysteine (R00894, EC 6.3.2.2). Catalysed by glutamate---cysteine ligase: 119981379, 119986864.
Imidazole-4-acetaldehyde => Imidazole-4-acetate. Imidazole-4-acetaldehyde + NAD+ + H2O <=> Imidazole-4-acetate + NADH + H+ (R04065, EC 1.2.1.3). Catalysed by aldehyde dehydrogenase (NAD+): 119994633, 119997415, 119999292, 120001825, 120015868, 120016818, 120017045, 120017105; aldehyde dehydrogenase family 7 member A1: 119984486.
Carnosine => beta-Alanyl-N(pi)-methyl-L-histidine. S-Adenosyl-L-methionine + Carnosine <=> S-Adenosyl-L-homocysteine + beta-Alanyl-N(pi)-methyl-L-histidine (R02144, EC 2.1.1.22). Catalysed by carnosine N-methyltransferase: 120016519.

This pathway is Histidine metabolism - Tripterygium wilfordii (thunder duke vine).
KEGG pathway twl00340
Class: Metabolism > Amino acid metabolism

## Modules complete in this genome
Histidine biosynthesis, PRPP => histidine (M00026)
